Gluconeogenesis in Jiella endophytica

Class: Carbohydrate biosynthesis. Proteins placed by automatic annotation (unreviewed entries).

Member: glucose-6-phosphate isomerase (EC 5.3.1.9). Genes: pgi (E3C22_05150, A0A4Y8RN68)
  alpha-D-glucose 6-phosphate = beta-D-fructose 6-phosphate [RHEA:11816]
Member: triose-phosphate isomerase (EC 5.3.1.1). Genes: tpiA (E3C22_06770, A0A4Y8RQW7)
  D-glyceraldehyde 3-phosphate = dihydroxyacetone phosphate [RHEA:18585]
Member: phosphoenolpyruvate carboxykinase (ATP) (EC 4.1.1.49). Genes: pckA (E3C22_14710, A0A4Y8RGN7)
  oxaloacetate + ATP = phosphoenolpyruvate + ADP + CO2 [RHEA:18617]
Member: pyruvate carboxylase (EC 6.4.1.1). Genes: pyc (E3C22_10470, A0A4Y8RKA6)
  hydrogencarbonate + pyruvate + ATP = oxaloacetate + ADP + phosphate + H(+) [RHEA:20844]
